One subsystem of Xam_BiGG_full_media (davidoctaviobotero/Xpm_metabolic_model), a genome-scale metabolic model of Xanthomonas phaseoli pv. manihotis str. CIO151: 4 reactions and 4 genes.
The model file names no subsystems; reactions are grouped by the subsystem or pathway that their identifiers have in BiGG, VMH, KEGG or MetaCyc, so a group may be only a fragment of its pathway.

reaction | equation | compartment | EC | gene rule | PMID
ATP:nicotinamide-nucleotide adenylyltransferase | Diphosphate + NAD+ <-> NMN C11H14N2O8P + H+ + ATP C10H12N5O13P3 | cytosol | 2.7.7.1, 2.7.7.18 | 1185660.4.peg.705 | -
Nicotinamide phosphoribosyltransferase | Diphosphate + NMN C11H14N2O8P <-> H+ + 5-Phospho-alpha-D-ribose 1-diphosphate + Nicotinamide | cytosol | 2.4.2.12 | 1185660.4.peg.706 | -
NAPRTase (rev) | Nicotinate D-ribonucleotide + Diphosphate <-> Nicotinate + 5-Phospho-alpha-D-ribose 1-diphosphate + H+ | cytosol | 2.4.2.11 | 1185660.4.peg.3404 | -
Deamido-NAD+:L-glutamine amido-ligase (AMP-forming), chloroplast | Deamino-NAD+ + H2O + ATP C10H12N5O13P3 + L-Glutamine -> L-Glutamate + H+ + NAD+ + AMP C10H12N5O7P + Diphosphate | cytosol | 6.3.5.1 | 1185660.4.peg.4569 | -

Genes: 1185660.4.peg.705, 1185660.4.peg.4569, 1185660.4.peg.3404, 1185660.4.peg.706

Subsystem: Nicotinate and nicotinamide metabolism